Fatty acid biosynthesis in Cecembia rubra

Class: Lipid metabolism. Proteins placed by automatic annotation (unreviewed entries).

Member: beta-ketoacyl-[acyl-carrier-protein] synthase III (EC 2.3.1.180). Genes: fabH (CLV48_10497, A0A2P8E637), fabH (CLV48_102282, A0A2P8EAH0)
  malonyl-[ACP] + acetyl-CoA + H(+) = 3-oxobutanoyl-[ACP] + CO2 + CoA [RHEA:12080]
Member: 3-oxoacyl-[acyl-carrier-protein] reductase (EC 1.1.1.100). Genes: CLV48_11394 (A0A2P8DW91)
  a (3R)-hydroxyacyl-[ACP] + NADP(+) = a 3-oxoacyl-[ACP] + NADPH + H(+) [RHEA:17397]
Member: beta-ketoacyl-[acyl-carrier-protein] synthase I (EC 2.3.1.41); beta-ketoacyl-[acyl-carrier-protein] synthase II (EC 2.3.1.179). Genes: CLV48_11647 (A0A2P8DRL8)
  a fatty acyl-[ACP] + malonyl-[ACP] + H(+) = a 3-oxoacyl-[ACP] + holo-[ACP] + CO2 [RHEA:22836]
  (9Z)-hexadecenoyl-[ACP] + malonyl-[ACP] + H(+) = 3-oxo-(11Z)-octadecenoyl-[ACP] + holo-[ACP] + CO2 [RHEA:55040]
Other members. Genes: acpP (CLV48_11646, A0A2P8DRL1), CLV48_102280 (A0A2P8EAI7)
